# Protein modification > targeting peptide maturation > endomembrane system > gamma secretase complex > component APH1

Organism: Olea europaea
Source: MapMan bin assignment (PLAZA 5.0)

Genes assigned to this bin (1):
- Oeu011639.1

Identifier: 18.11.1.5.4
Parent bin: Protein modification > targeting peptide maturation > endomembrane system > gamma secretase complex
